Gut microbiome atlas model msp_0981: Valine, leucine and isoleucine degradation
Organism: unclassified Holdemanella (metagenomic species pangenome msp_0981)
4 reactions.
The model file names no subsystems; reactions are grouped by the subsystem or pathway that their identifiers have in BiGG, VMH, KEGG or MetaCyc, so a group may be only a fragment of its pathway.

- 2-Oxoglutarate + L-Leucine <-> L-Glutamate + 4MOP in the cytosol. L-Leucine:2-oxoglutarate aminotransferase (EC 2.6.1.42, 2.6.1.6, 2.6.1.67), no gene assigned.
- 2-Oxoglutarate + L-Valine <-> L-Glutamate + 3-Methyl-2-oxobutanoate in the cytosol. L-Valine:2-oxoglutarate aminotransferase (EC 2.6.1.42, 2.6.1.6), no gene assigned.
- 2-Oxoglutarate + L-Isoleucine <-> L-Glutamate + 3MOP in the cytosol. L-Isoleucine:2-oxoglutarate aminotransferase (EC 2.6.1.42), no gene assigned.
- H2O + NAD + 3-Oxo-2-methylpropanoate -> NADH + 2 H+ + Methylmalonate in the cytosol. (S)-Methylmalonate semialdehyde:NAD+ oxidoreductase (EC 1.2.1.3), no gene assigned.